One subsystem of AGORA2 Nocardioides massiliensis GD13, a genome-scale metabolic model of Nocardioides massiliensis GD13, version 2.01: 16 reactions and 27 genes.
Reactions are grouped by the subsystem they have in other AGORA2 strains.

reaction | equation | compartment | EC | gene rule | PMID
aspartate kinase, irreversible | L-aspartate + ATP -> 4-Phospho-L-aspartate + ADP | cytoplasm | - | Nocardioides_massiliensis_GD13.RAST.CDS.2868 or Nocardioides_massiliensis_GD13.RAST.CDS.4022 | -
aspartate-semialdehyde dehydrogenase | L-Aspartate 4-semialdehyde + NADP+ + phosphate <-> 4-Phospho-L-aspartate + H+ + NADPH | cytoplasm | 1.2.1.11 | Nocardioides_massiliensis_GD13.RAST.CDS.2633 or Nocardioides_massiliensis_GD13.RAST.CDS.2867 | -
Choline sulfate sulfohydrolase | Choline sulfate + H2O -> Choline + H+ + sulfate | cytoplasm | 3.1.6.6 | Nocardioides_massiliensis_GD13.RAST.CDS.1225 or Nocardioides_massiliensis_GD13.RAST.CDS.3302 or Nocardioides_massiliensis_GD13.RAST.CDS.1127 | -
choline dehydrogenase | Choline + NAD+ -> betaine aldehyde + H+ + NADH | cytoplasm | 1.1.1.-, 1.1.1.1 | Nocardioides_massiliensis_GD13.RAST.CDS.3759 | -
homoserine dehydrogenase (NADH) | L-homoserine + NAD+ <-> L-Aspartate 4-semialdehyde + H+ + NADH | cytoplasm | 1.1.1.3 | Nocardioides_massiliensis_GD13.RAST.CDS.3312 | -
homoserine dehydrogenase (NADPH) | L-homoserine + NADP+ <-> L-Aspartate 4-semialdehyde + H+ + NADPH | cytoplasm | 1.1.1.3 | Nocardioides_massiliensis_GD13.RAST.CDS.3312 | -
homoserine kinase | ATP + L-homoserine -> ADP + H+ + O-phosphonato-L-homoserine(2-) | cytoplasm | 2.7.1.39 | Nocardioides_massiliensis_GD13.RAST.CDS.3310 | -
Threonine Synthase | H2O + O-phosphonato-L-homoserine(2-) -> phosphate + L-threonine | cytoplasm | 4.2.3.1 | Nocardioides_massiliensis_GD13.RAST.CDS.3311 | -
L-Threonine Deaminase | L-threonine -> 2-Oxobutanoate + Ammonium | cytoplasm | 4.3.1.19 | Nocardioides_massiliensis_GD13.RAST.CDS.1019 or Nocardioides_massiliensis_GD13.RAST.CDS.1563 | -
3-Phospho-D-glycerateNAD+ 2-oxidoreductase | 3-Phospho-D-glycerate + NAD+ <-> 3-phosphonatooxypyruvate(3-) + H+ + NADH | cytoplasm | 1.1.1.95 | Nocardioides_massiliensis_GD13.RAST.CDS.4209 or Nocardioides_massiliensis_GD13.RAST.CDS.1937 | -
Phosphoserine Transaminase | 3-phosphonatooxypyruvate(3-) + L-glutamate -> 2-Oxoglutarate + O-Phospho-L-serine | cytoplasm | 2.6.1.52 | Nocardioides_massiliensis_GD13.RAST.CDS.2444 | -
Phosphoserine Phosphatase (L-Serine) | H2O + O-Phospho-L-serine -> phosphate + L-serine | cytoplasm | 3.1.3.3 | Nocardioides_massiliensis_GD13.RAST.CDS.4028 or Nocardioides_massiliensis_GD13.RAST.CDS.322 or Nocardioides_massiliensis_GD13.RAST.CDS.3406 | -
Glycine Hydroxymethyltransferase, Reversible | L-serine + 5,6,7,8-Tetrahydrofolate <-> Glycine + H2O + 5,10-Methylenetetrahydrofolate | cytoplasm | 2.1.2.1 | Nocardioides_massiliensis_GD13.RAST.CDS.2552 | -
glycine-cleavage complex | Glycine + H+ + Lipoylprotein -> S-Aminomethyldihydrolipoylprotein + CO2 | cytoplasm | 1.4.4.2 | Nocardioides_massiliensis_GD13.RAST.CDS.2587 or Nocardioides_massiliensis_GD13.RAST.CDS.3127 or Nocardioides_massiliensis_GD13.RAST.CDS.2811 | -
glycine cleavage complex | S-Aminomethyldihydrolipoylprotein + 5,6,7,8-Tetrahydrofolate -> Dihydrolipolprotein + 5,10-Methylenetetrahydrofolate + Ammonium | cytoplasm | 2.1.2.10 | Nocardioides_massiliensis_GD13.RAST.CDS.3655 and Nocardioides_massiliensis_GD13.RAST.CDS.3122 | -
glycine-cleavage complex | Dihydrolipolprotein + NAD+ -> H+ + Lipoylprotein + NADH | cytoplasm | 1.8.1.4 | Nocardioides_massiliensis_GD13.RAST.CDS.4481 or Nocardioides_massiliensis_GD13.RAST.CDS.851 or (Nocardioides_massiliensis_GD13.RAST.CDS.3122 and (Nocardioides_massiliensis_GD13.RAST.CDS.3127 or Nocardioides_massiliensis_GD13.RAST.CDS.2587 or Nocardioides_massiliensis_GD13.RAST.CDS.2811)) or (Nocardioides_massiliensis_GD13.RAST.CDS.3122 and unknown genes | -

Subsystem: Glycine, serine, alanine, and threonine metabolism